# Colorectal cancer - Arvicanthis niloticus (African grass rat)
KEGG pathway anu05210
Organism: Arvicanthis niloticus (African grass rat) (Eukaryotes > Animals > Mammals > Rodents)
Projected from a reference pathway through KEGG orthologs, so not all of it need apply to this organism.
Class: Human Diseases > Cancer: specific types

Colorectal cancer (CRC) is the second largest cause of cancer-related deaths in Western countries. CRC arises from the colorectal epithelium as a result of the accumulation of genetic alterations in defined oncogenes and tumour suppressor genes (TSG). Two major mechanisms of genomic instability have been identified in sporadic CRC progression. The first, known as chromosomal instability (CIN), results from a series of genetic changes that involve the activation of oncogenes such as K-ras and inactivation of TSG such as p53, DCC/Smad4, and APC. The second, known as microsatellite instability (MSI), results from inactivation of the DNA mismatch repair genes MLH1 and/or MSH2 by hypermethylation of their promoter, and secondary mutation of genes with coding microsatellites, such as transforming growth factor receptor II (TGF-RII) and BAX. Hereditary syndromes have germline mutations in specific genes (mutation in the tumour suppressor gene APC on chromosome 5q in FAP, mutated DNA mismatch repair genes in HNPCC).

Interactions and regulation (reference wiring, genes placed by orthology):
- Key: -> activation, -| inhibition, => induced expression, =| repressed expression, --- binding, -+- dissociation, ..> indirect effect, -/- lost interaction, ... state change.
- Gsk3b -/- Ctnnb1
- Ctnnb1 -> Tcf7 group (Tcf7, Tcf7l1, Tcf7l2, Lef1)
- Tcf7 group => Birc5; Myc group (Myc, 117695826 [MYC], 117695848 [MYC], 117696009 [MYC], 143437312 [MYC], 143437314 [MYC]); Ccnd1
- Kras -> Pik3cb group (Pik3cb, Pik3ca, Pik3cd, Pik3r3, Pik3r2, Pik3r1); Braf/Raf1/Araf; Ralgds
- Pik3cb group -> Akt1/Akt2/Akt3
- Akt1/Akt2/Akt3 phosphorylates Gsk3b, Bad and Casp9
- Braf/Raf1/Araf phosphorylates Map2k1/Map2k2
- Map2k1/Map2k2 phosphorylates Mapk3/Mapk1
- Mapk3/Mapk1 phosphorylates Jun, Fos and Myc group
- Myc group => Ccnd1
- Fos => Ccnd1
- Jun => Ccnd1
- Ralgds -> Rala/Ralb
- Rala/Ralb -> Rac1 group (Rac1, Rac2, Rac3, Rhoa, 117715446 [RHOA])
- Rac1 group -> Mapk8/Mapk9
- the complex of Tgfbr1 + Tgfbr2 -/- Smad2/Smad3
- Smad2/Smad3 --- Smad4
- Casp3 -> Dcc
- Dcc -/- the complex of Casp9 + Appl1
- the complex of Casp9 + Appl1 -/- Casp3
- Bax -| Bcl2
- Egf -> Egfr
- Egfr -> Grb2
- Egfr -> Pik3cb group (indirect effect)
- Grb2 -> Sos2/Sos1
- Sos2/Sos1 -> Hras/Kras/Nras
- Hras/Kras/Nras -> Braf/Raf1/Araf
- Braf/Raf1/Araf -> Map2k1/Map2k2 (phosphorylation)
- Map2k1/Map2k2 -> Mapk3/Mapk1 (phosphorylation)
- Pik3cb group -> Phosphatidylinositol-3,4,5-trisphosphate
- Phosphatidylinositol-3,4,5-trisphosphate -> Akt1/Akt2/Akt3
- Akt1/Akt2/Akt3 -> Mtor
- Mtor -> Rps6kb1/Rps6kb2
- Pmaip1 -| Bcl2
- Bcl2l11 -| Bcl2
- Bad -| Bcl2
- Bbc3 -| Bcl2
- Tp53 -/- Cdkn1a; Gadd45b/Gadd45g/Gadd45a; Bax; Bak1; Ddb2; Polk
- Tgfa -> Egfr
- Ereg -> Egfr
- Areg -> Egfr

Genes:
- Pik3cb (117693421): phosphatidylinositol 4,5-bisphosphate 3-kinase catalytic subunit beta isoform [K00922; EC 2.7.1.153]
- Pik3ca (117706649): phosphatidylinositol 4,5-bisphosphate 3-kinase catalytic subunit alpha isoform [K00922; EC 2.7.1.153]
- Pik3cd (117708986): phosphatidylinositol 4,5-bisphosphate 3-kinase catalytic subunit delta isoform isoform X1 [K00922; EC 2.7.1.153]
- Apc2 (117696137): adenomatous polyposis coli protein 2 isoform X1 [K02085]
- Apc (117719879): adenomatous polyposis coli protein isoform X1 [K02085]
- Apc2 (143435845): adenomatosis polyposis coli protein [K02085]
- Ctnnb1 (117693212): catenin beta-1 [K02105]
- Axin1 (117710223): axin-1 isoform X1 [K02157]
- Bad (117706557): bcl2-associated agonist of cell death isoform X1 [K02158]
- Bax (117722249): apoptosis regulator BAX isoform X1 [K02159]
- Bcl2 (117716348): apoptosis regulator Bcl-2 isoform X1 [K02161]
- Casp3 (117721984): caspase-3 [K02187; EC 3.4.22.56]
- Tcf7 (117710774): transcription factor 7 isoform X1 [K02620]
- Pik3r3 (117708961): phosphatidylinositol 3-kinase regulatory subunit gamma isoform X1 [K02649]
- Pik3r2 (117721973): phosphatidylinositol 3-kinase regulatory subunit beta isoform X1 [K02649]
- Pik3r1 (117723761): phosphatidylinositol 3-kinase regulatory subunit alpha isoform X2 [K02649]
- Hras (117706664): GTPase HRas isoform X1 [K02833]
- Gsk3b (117718295): glycogen synthase kinase-3 beta isoform X1 [K03083; EC 2.7.11.26]
- Sos2 (117716781): son of sevenless homolog 2 isoform X1 [K03099]
- Sos1 (117716983): son of sevenless homolog 1 isoform X1 [K03099]
- Polk (117700417): DNA polymerase kappa [K03511; EC 2.7.7.7]
- Polk (143440418): DNA polymerase kappa [K03511; EC 2.7.7.7]
- Egf (117707556): pro-epidermal growth factor isoform X1 [K04357]
- Egfr (117712744): epidermal growth factor receptor [K04361; EC 2.7.10.1]
- Grb2 (117711195): growth factor receptor-bound protein 2 [K04364]
- Braf (117721084): serine/threonine-protein kinase B-raf isoform X10 [K04365; EC 2.7.11.1]
- Raf1 (117715476): RAF proto-oncogene serine/threonine-protein kinase isoform X2 [K04366; EC 2.7.11.1]
- Map2k1 (117699009): dual specificity mitogen-activated protein kinase kinase 1 [K04368; EC 2.7.12.2]
- Map2k1 (143439404): dual specificity mitogen-activated protein kinase kinase 1 [K04368; EC 2.7.12.2]
- Map2k2 (117696143): dual specificity mitogen-activated protein kinase kinase 2 isoform X1 [K04369; EC 2.7.12.2]
- Map2k2 (143435803): dual specificity mitogen-activated protein kinase kinase 2 isoform X1 [K04369; EC 2.7.12.2]
- Mapk3 (117693439): mitogen-activated protein kinase 3 [K04371; EC 2.7.11.24]
- Mapk1 (117717711): mitogen-activated protein kinase 1 [K04371; EC 2.7.11.24]
- 117695826: Myc proto-oncogene protein [K04377]
- 117695848: Myc proto-oncogene protein [K04377]
- 117696009: myc proto-oncogene protein-like [K04377]
- Myc (117719150): myc proto-oncogene protein [K04377]
- 143437312: myc proto-oncogene protein-like [K04377]
- 143437314: myc proto-oncogene protein-like [K04377]
- Fos (117697448): proto-oncogene c-Fos [K04379]
- Fos (143436951): protein c-Fos [K04379]
- Axin2 (117710764): axin-2 [K04385]
- Tgfbr2 (117693333): TGF-beta receptor type-2 isoform X1 [K04388; EC 2.7.11.30]
- Rac1 (117697870): ras-related C3 botulinum toxin substrate 1 isoform X1 [K04392]
- Rac1 (143438080): ras-related C3 botulinum toxin substrate 1 isoform X1 [K04392]
- Casp9 (117708916): caspase-9 [K04399; EC 3.4.22.62]
- Gadd45b (117696104): growth arrest and DNA damage-inducible protein GADD45 beta [K04402]
- Gadd45g (117713452): growth arrest and DNA damage-inducible protein GADD45 gamma [K04402]
- Gadd45a (117715599): growth arrest and DNA damage-inducible protein GADD45 alpha [K04402]
- Gadd45b (143435812): growth arrest and DNA-damage-inducible protein [K04402]
- Mapk8 (117705037): mitogen-activated protein kinase 8 isoform X1 [K04440; EC 2.7.11.24]
- Mapk9 (117709966): mitogen-activated protein kinase 9 isoform X1 [K04440; EC 2.7.11.24]
- Jun (117709069): transcription factor AP-1 [K04448]
- Tp53 (117710574): cellular tumor antigen p53 [K04451]
- Akt1 (117697536): RAC-alpha serine/threonine-protein kinase isoform X1 [K04456; EC 2.7.11.1]
- Akt2 (117706636): RAC-beta serine/threonine-protein kinase isoform X1 [K04456; EC 2.7.11.1]
- Akt3 (117721481): RAC-gamma serine/threonine-protein kinase isoform X1 [K04456; EC 2.7.11.1]
- Akt1 (143436721): RAC-alpha serine/threonine-protein kinase [K04456; EC 2.7.11.1]
- Tcf7l1 (117715247): transcription factor 7-like 1 isoform X1 [K04490]
- Tcf7l2 (117718257): transcription factor 7-like 2 isoform X1 [K04491]
- Lef1 (117706912): lymphoid enhancer-binding factor 1 isoform X1 [K04492]
- Smad2 (117719725): mothers against decapentaplegic homolog 2 isoform X1 [K04500]
- Smad4 (117719590): mothers against decapentaplegic homolog 4 [K04501]
- Ccnd1 (117711496): G1/S-specific cyclin-D1 isoform X1 [K04503]
- 117715446: Ras homolog gene family, member A [K04513]
- Rhoa (117725075): transforming protein RhoA [K04513]
- Tgfbr1 (117708549): TGF-beta receptor type-1 isoform X1 [K04674; EC 2.7.11.30]
- Rps6kb1 (117710017): ribosomal protein S6 kinase beta-1 isoform X1 [K04688; EC 2.7.11.1]
- Rps6kb2 (117714029): ribosomal protein S6 kinase beta-2 isoform X1 [K04688; EC 2.7.11.1]
- Cdkn1a (117724897): cyclin-dependent kinase inhibitor 1 [K06625]
- Dcc (117720198): netrin receptor DCC [K06765]
- Mtor (117709409): serine/threonine-protein kinase mTOR [K07203; EC 2.7.11.1]
- Kras (117714902): GTPase KRas isoform X1 [K07827]
- Nras (117706966): GTPase NRas [K07828]
- Rala (117714072): ras-related protein Ral-A [K07834]
- Ralb (117716566): ras-related protein Ral-B [K07835]
- Rac2 (117718817): ras-related C3 botulinum toxin substrate 2 [K07860]
- Rac3 (117710799): ras-related C3 botulinum toxin substrate 3 [K07861]
- Birc5 (117711130): baculoviral IAP repeat-containing protein 5 [K08731]
- Ralgds (117703478): ral guanine nucleotide dissociation stimulator isoform X1 [K08732]
- Appl1 (117705146): DCC-interacting protein 13-alpha isoform X1 [K08733]
- Mlh1 (117693750): DNA mismatch repair protein Mlh1 isoform X1 [K08734]
- Msh2 (117717069): DNA mismatch repair protein Msh2 [K08735]
- Msh3 (117700391): DNA mismatch repair protein Msh3 [K08736]
- Msh3 (143440245): DNA mismatch repair protein MSH3 [K08736]
- Msh6 (117717177): DNA mismatch repair protein Msh6 [K08737]
- 117700217: cytochrome c [K08738]
- 117701548: cytochrome c [K08738]
- 117704117: cytochrome c [K08738]
- 117717119: cytochrome c [K08738]
- Cycs (117720836): cytochrome c [K08738]
- Tgfa (117715660): protransforming growth factor alpha [K08774]
- Araf (117694504): serine/threonine-protein kinase A-Raf isoform X2 [K08845; EC 2.7.11.1]
- Areg (117712996): amphiregulin [K09782]
- Ereg (117712449): proepiregulin [K09784]
- Pmaip1 (117719540): phorbol-12-myristate-13-acetate-induced protein 1 [K10131]
- Bbc3 (117700355): bcl-2-binding component 3 isoform X1 [K10132]
- Bbc3 (143440475): Bcl-2-binding component 3 [K10132]
- Ddb2 (117703801): DNA damage-binding protein 2 [K10140]
- Tgfb1 (117713589): transforming growth factor beta-1 proprotein [K13375]
- Tgfb2 (117716112): transforming growth factor beta-2 proprotein isoform X1 [K13376]
- Tgfb3 (117697375): transforming growth factor beta-3 proprotein [K13377]
- Tgfb3 (143436945): transforming growth factor beta-3 [K13377]
- Bak1 (117724492): bcl-2 homologous antagonist/killer isoform X1 [K14021]
- Bcl2l11 (117703834): bcl-2-like protein 11 isoform X1 [K16341]
- Smad3 (117699022): mothers against decapentaplegic homolog 3 isoform X1 [K23605]
- Smad3 (143439397): mothers against decapentaplegic homolog 3 [K23605]
